Organism: Emberiza fucata. Proteins placed by automatic annotation (unreviewed entries).

Sub-pathway: D-glyceraldehyde 3-phosphate and beta-D-fructose 6-phosphate from D-ribose 5-phosphate and D-xylulose 5-phosphate (non-oxidative stage)
Step 2 of 3: transaldolase (EC 2.2.1.2). Genes: Taldo1 (EMBFUC_R08356, A0A7K4VR73)
  D-sedoheptulose 7-phosphate + D-glyceraldehyde 3-phosphate = D-erythrose 4-phosphate + beta-D-fructose 6-phosphate [RHEA:17053]

Sub-pathway: D-ribulose 5-phosphate from D-glucose 6-phosphate (oxidative stage)
Step 3 of 3: phosphogluconate dehydrogenase (NADP(+)-dependent, decarboxylating) (EC 1.1.1.44). Genes: Pgd (EMBFUC_R03157, A0A7K4VBN9)
  6-phospho-D-gluconate + NADP(+) = D-ribulose 5-phosphate + CO2 + NADPH [RHEA:10116]

Not placed at a step:
Other members. Genes: Rpia (EMBFUC_R11131, A0A7K4V6T8), H6pd (EMBFUC_R03152, A0A7K4V9J6)

Pathway: pentose phosphate pathway (carbohydrate degradation) in Emberiza fucata.
